Organism: Janibacter indicus YFY001, genome GCF_001889125.1 (Actinomycetota); 11 of 21 orthologous groups of one pathway present.

- TufA, Translation elongation factor EF-Tu, a GTPase (COG0050): ASJ30_RS02810 (WP_072623759.1, 397 aa)
- Pth, Peptidyl-tRNA hydrolase (COG0193; EC 3.1.1.29): ASJ30_RS12395 (WP_072625359.1, 196 aa)
- PrfA, Protein chain release factor RF1 (COG0216): ASJ30_RS04245 (WP_072623992.1, 361 aa)
- Efp, Translation elongation factor P (EF-P)/translation initiation factor 5A (eIF-5A) (COG0231): ASJ30_RS08815 (WP_072624767.1, 186 aa)
- Tsf, Translation elongation factor EF-Ts (COG0264): ASJ30_RS05120 (WP_072624144.1, 275 aa)
- InfC, Translation initiation factor IF-3 (COG0290): ASJ30_RS09105 (WP_083546307.1, 212 aa)
- InfA, Translation initiation factor IF-1 (COG0361): ASJ30_RS02985 (WP_007928045.1, 73 aa)
- FusA, Translation elongation factor EF-G, a GTPase (COG0480): ASJ30_RS02805 (WP_072623758.1, 707 aa)
- PrfB, Protein chain release factor PrfB (COG1186): ASJ30_RS07805 (WP_072624594.1, 148 aa), ASJ30_RS11010 (WP_072625126.1, 370 aa)
- eRF1, Peptide chain release factor 1 (eRF1) (COG1503): ASJ30_RS08250 (WP_072624666.1, 186 aa)
- SelB, Selenocysteine-specific translation elongation factor SelB (COG3276): ASJ30_RS15305 (WP_072625851.1, 602 aa)
Not found in this genome: SUI1 (COG0023), InfB (COG0532), SUI2 (COG1093), GCD2 (COG1184), GCD7 (COG1601), TIF6 (COG1976), EFB1 (COG2092), PrfC (COG4108), TEF1 (COG5256), GCD11 (COG5257)

Pathway or system: Translation factors.
